LOC_Os04g36790 targets (part 2 of 2)
Oryza sativa Japonica Group, PlantRegMap

Genes with the motif in their promoter, continued:
LOC_Os06g19900 LOC_Os06g20190 LOC_Os06g20580 LOC_Os06g20650 LOC_Os06g20700 LOC_Os06g21099 LOC_Os06g21330 LOC_Os06g21460 LOC_Os06g21730 LOC_Os06g22170 LOC_Os06g22220 LOC_Os06g22670 LOC_Os06g23170 LOC_Os06g23210 LOC_Os06g23684 LOC_Os06g23800 LOC_Os06g24190 LOC_Os06g24480 LOC_Os06g24660 LOC_Os06g24730 LOC_Os06g25280 LOC_Os06g25420 LOC_Os06g25530 LOC_Os06g25750 LOC_Os06g25770
LOC_Os06g25960 LOC_Os06g25970 LOC_Os06g26130 LOC_Os06g26180 LOC_Os06g27490 LOC_Os06g27740 LOC_Os06g28070 LOC_Os06g28080 LOC_Os06g28110 LOC_Os06g28250 LOC_Os06g28300 LOC_Os06g28380 LOC_Os06g28760 LOC_Os06g28860 LOC_Os06g28890 LOC_Os06g29190 LOC_Os06g29430 LOC_Os06g29900 LOC_Os06g29930 LOC_Os06g30080 LOC_Os06g30520 LOC_Os06g30700 LOC_Os06g31150 LOC_Os06g31240 LOC_Os06g31630
LOC_Os06g31740 LOC_Os06g31760 LOC_Os06g31770 LOC_Os06g31860 LOC_Os06g32330 LOC_Os06g32410 LOC_Os06g32430 LOC_Os06g32440 LOC_Os06g32460 LOC_Os06g32530 LOC_Os06g33410 LOC_Os06g33840 LOC_Os06g33970 LOC_Os06g34150 LOC_Os06g34220 LOC_Os06g34460 LOC_Os06g34470 LOC_Os06g35130 LOC_Os06g35165 LOC_Os06g35190 LOC_Os06g35890 LOC_Os06g35950 LOC_Os06g36720 LOC_Os06g36750 LOC_Os06g36940
LOC_Os06g37260 LOC_Os06g37340 LOC_Os06g38170 LOC_Os06g38770 LOC_Os06g39300 LOC_Os06g39460 LOC_Os06g39744 LOC_Os06g40250 LOC_Os06g40270 LOC_Os06g40280 LOC_Os06g40890 LOC_Os06g40940 LOC_Os06g41270 LOC_Os06g41390 LOC_Os06g41600 LOC_Os06g41620 LOC_Os06g41680 LOC_Os06g41760 LOC_Os06g41860 LOC_Os06g42250 LOC_Os06g42370 LOC_Os06g42450 LOC_Os06g42754 LOC_Os06g42910 LOC_Os06g42990
LOC_Os06g43110 LOC_Os06g43130 LOC_Os06g43330 LOC_Os06g43360 LOC_Os06g43580 LOC_Os06g43690 LOC_Os06g43970 LOC_Os06g44170 LOC_Os06g44290 LOC_Os06g45220 LOC_Os06g45330 LOC_Os06g45360 LOC_Os06g45750 LOC_Os06g45760 LOC_Os06g45900 LOC_Os06g46120 LOC_Os06g46510 LOC_Os06g47120 LOC_Os06g47130 LOC_Os06g47630 LOC_Os06g47870 LOC_Os06g47880 LOC_Os06g48140 LOC_Os06g48430 LOC_Os06g48590
LOC_Os06g48650 LOC_Os06g48920 LOC_Os06g49200 LOC_Os06g49440 LOC_Os06g49450 LOC_Os06g49620 LOC_Os06g49640 LOC_Os06g50090 LOC_Os06g50210 LOC_Os06g50733 LOC_Os06g50840 LOC_Os06g51340 LOC_Os06g51510 LOC_Os07g01050 LOC_Os07g01870 LOC_Os07g02050 LOC_Os07g02330 LOC_Os07g02460 LOC_Os07g03640 LOC_Os07g04570 LOC_Os07g04850 LOC_Os07g04860 LOC_Os07g05020 LOC_Os07g05830 LOC_Os07g05950
LOC_Os07g06120 LOC_Os07g06644 LOC_Os07g06700 LOC_Os07g07150 LOC_Os07g07160 LOC_Os07g07430 LOC_Os07g07654 LOC_Os07g08160 LOC_Os07g08390 LOC_Os07g08400 LOC_Os07g08780 LOC_Os07g08800 LOC_Os07g08810 LOC_Os07g09110 LOC_Os07g09150 LOC_Os07g09620 LOC_Os07g09630 LOC_Os07g09720 LOC_Os07g09814 LOC_Os07g09870 LOC_Os07g10080 LOC_Os07g10139 LOC_Os07g10290 LOC_Os07g10610 LOC_Os07g10720
LOC_Os07g11180 LOC_Os07g11270 LOC_Os07g11710 LOC_Os07g12200 LOC_Os07g12970 LOC_Os07g13010 LOC_Os07g13130 LOC_Os07g13350 LOC_Os07g13590 LOC_Os07g13690 LOC_Os07g13700 LOC_Os07g14020 LOC_Os07g14220 LOC_Os07g14360 LOC_Os07g14570 LOC_Os07g14660 LOC_Os07g14780 LOC_Os07g14800 LOC_Os07g15070 LOC_Os07g15100 LOC_Os07g15700 LOC_Os07g16070 LOC_Os07g17740 LOC_Os07g17930 LOC_Os07g18370
LOC_Os07g18390 LOC_Os07g18540 LOC_Os07g18900 LOC_Os07g20135 LOC_Os07g20440 LOC_Os07g20660 LOC_Os07g20710 LOC_Os07g20830 LOC_Os07g22170 LOC_Os07g22920 LOC_Os07g23320 LOC_Os07g23910 LOC_Os07g24320 LOC_Os07g24390 LOC_Os07g24480 LOC_Os07g24498 LOC_Os07g24560 LOC_Os07g24578 LOC_Os07g24620 LOC_Os07g24710 LOC_Os07g24730 LOC_Os07g24850 LOC_Os07g25130 LOC_Os07g25270 LOC_Os07g25640
LOC_Os07g25860 LOC_Os07g26200 LOC_Os07g26480 LOC_Os07g26850 LOC_Os07g26920 LOC_Os07g26940 LOC_Os07g27590 LOC_Os07g27690 LOC_Os07g27730 LOC_Os07g27820 LOC_Os07g28070 LOC_Os07g28200 LOC_Os07g28360 LOC_Os07g28730 LOC_Os07g28880 LOC_Os07g28900 LOC_Os07g29030 LOC_Os07g29170 LOC_Os07g29380 LOC_Os07g30030 LOC_Os07g30450 LOC_Os07g30660 LOC_Os07g30750 LOC_Os07g31010 LOC_Os07g31160
LOC_Os07g31400 LOC_Os07g31440 LOC_Os07g31470 LOC_Os07g31810 LOC_Os07g32110 LOC_Os07g32290 LOC_Os07g32412 LOC_Os07g32420 LOC_Os07g32800 LOC_Os07g32950 LOC_Os07g34180 LOC_Os07g34230 LOC_Os07g34470 LOC_Os07g35060 LOC_Os07g35160 LOC_Os07g35190 LOC_Os07g35270 LOC_Os07g36090 LOC_Os07g36465 LOC_Os07g36520 LOC_Os07g36640 LOC_Os07g36680 LOC_Os07g36800 LOC_Os07g36930 LOC_Os07g36950
LOC_Os07g37020 LOC_Os07g37220 LOC_Os07g37400 LOC_Os07g37500 LOC_Os07g37640 LOC_Os07g37700 LOC_Os07g37870 LOC_Os07g38100 LOC_Os07g38190 LOC_Os07g38370 LOC_Os07g38690 LOC_Os07g38700 LOC_Os07g38710 LOC_Os07g38930 LOC_Os07g39030 LOC_Os07g39060 LOC_Os07g39130 LOC_Os07g40060 LOC_Os07g40540 LOC_Os07g40600 LOC_Os07g40680 LOC_Os07g40750 LOC_Os07g40760 LOC_Os07g41150 LOC_Os07g41230
LOC_Os07g41770 LOC_Os07g41980 LOC_Os07g42220 LOC_Os07g42260 LOC_Os07g42310 LOC_Os07g42714 LOC_Os07g42800 LOC_Os07g43110 LOC_Os07g43340 LOC_Os07g43360 LOC_Os07g43370 LOC_Os07g43440 LOC_Os07g43830 LOC_Os07g44230 LOC_Os07g44310 LOC_Os07g45195 LOC_Os07g45210 LOC_Os07g45310 LOC_Os07g45490 LOC_Os07g45540 LOC_Os07g45550 LOC_Os07g45630 LOC_Os07g45780 LOC_Os07g45790 LOC_Os07g45810
LOC_Os07g45830 LOC_Os07g45840 LOC_Os07g45860 LOC_Os07g45970 LOC_Os07g47310 LOC_Os07g47350 LOC_Os07g47780 LOC_Os07g47870 LOC_Os07g48610 LOC_Os07g49050 LOC_Os07g49190 LOC_Os07g49490 LOC_Os08g01650 LOC_Os08g01660 LOC_Os08g02240 LOC_Os08g02360 LOC_Os08g03080 LOC_Os08g03510 LOC_Os08g03550 LOC_Os08g03700 LOC_Os08g03890 LOC_Os08g03940 LOC_Os08g04010 LOC_Os08g05050 LOC_Os08g05170
LOC_Os08g05220 LOC_Os08g06130 LOC_Os08g06140 LOC_Os08g06200 LOC_Os08g06220 LOC_Os08g06230 LOC_Os08g06240 LOC_Os08g06490 LOC_Os08g06890 LOC_Os08g06910 LOC_Os08g07020 LOC_Os08g07300 LOC_Os08g07450 LOC_Os08g07520 LOC_Os08g07630 LOC_Os08g07650 LOC_Os08g07810 LOC_Os08g08050 LOC_Os08g08200 LOC_Os08g08400 LOC_Os08g08560 LOC_Os08g08600 LOC_Os08g09110 LOC_Os08g09170 LOC_Os08g09220
LOC_Os08g09270 LOC_Os08g09340 LOC_Os08g09470 LOC_Os08g09480 LOC_Os08g09600 LOC_Os08g09670 LOC_Os08g10210 LOC_Os08g10390 LOC_Os08g11720 LOC_Os08g11810 LOC_Os08g12080 LOC_Os08g12910 LOC_Os08g13770 LOC_Os08g13840 LOC_Os08g14730 LOC_Os08g15100 LOC_Os08g15290 LOC_Os08g15400 LOC_Os08g15420 LOC_Os08g15680 LOC_Os08g15990 LOC_Os08g16140 LOC_Os08g16230 LOC_Os08g17240 LOC_Os08g17490
LOC_Os08g17900 LOC_Os08g17940 LOC_Os08g18070 LOC_Os08g18140 LOC_Os08g18894 LOC_Os08g19080 LOC_Os08g19300 LOC_Os08g19710 LOC_Os08g19820 LOC_Os08g19910 LOC_Os08g19930 LOC_Os08g19950 LOC_Os08g20420 LOC_Os08g20820 LOC_Os08g21000 LOC_Os08g21360 LOC_Os08g21390 LOC_Os08g21680 LOC_Os08g21890 LOC_Os08g21930 LOC_Os08g21970 LOC_Os08g22016 LOC_Os08g22028 LOC_Os08g22380 LOC_Os08g22450
LOC_Os08g22930 LOC_Os08g22950 LOC_Os08g23370 LOC_Os08g23540 LOC_Os08g24070 LOC_Os08g24080 LOC_Os08g24090 LOC_Os08g24110 LOC_Os08g24434 LOC_Os08g24510 LOC_Os08g25440 LOC_Os08g25450 LOC_Os08g25660 LOC_Os08g25670 LOC_Os08g25820 LOC_Os08g25900 LOC_Os08g25980 LOC_Os08g26400 LOC_Os08g26460 LOC_Os08g27540 LOC_Os08g27790 LOC_Os08g27940 LOC_Os08g28660 LOC_Os08g28930 LOC_Os08g29080
LOC_Os08g29430 LOC_Os08g30540 LOC_Os08g30960 LOC_Os08g31460 LOC_Os08g31950 LOC_Os08g32020 LOC_Os08g32170 LOC_Os08g32190 LOC_Os08g33010 LOC_Os08g33200 LOC_Os08g33250 LOC_Os08g33880 LOC_Os08g33940 LOC_Os08g34080 LOC_Os08g34249 LOC_Os08g34258 LOC_Os08g34290 LOC_Os08g34430 LOC_Os08g34450 LOC_Os08g34580 LOC_Os08g34790 LOC_Os08g34820 LOC_Os08g34910 LOC_Os08g35030 LOC_Os08g36590
LOC_Os08g36820 LOC_Os08g37240 LOC_Os08g37380 LOC_Os08g37420 LOC_Os08g37470 LOC_Os08g37850 LOC_Os08g38070 LOC_Os08g38289 LOC_Os08g38430 LOC_Os08g38660 LOC_Os08g38690 LOC_Os08g38710 LOC_Os08g38810 LOC_Os08g39120 LOC_Os08g39130 LOC_Os08g39310 LOC_Os08g39320 LOC_Os08g39360 LOC_Os08g39470 LOC_Os08g39500 LOC_Os08g39640 LOC_Os08g39750 LOC_Os08g40070 LOC_Os08g40080 LOC_Os08g40250
LOC_Os08g40290 LOC_Os08g40340 LOC_Os08g40780 LOC_Os08g40930 LOC_Os08g41054 LOC_Os08g41540 LOC_Os08g42410 LOC_Os08g42530 LOC_Os08g42680 LOC_Os08g42690 LOC_Os08g42770 LOC_Os08g42910 LOC_Os08g42920 LOC_Os08g43150 LOC_Os08g43490 LOC_Os08g43815 LOC_Os08g44240 LOC_Os08g44310 LOC_Os08g44320 LOC_Os08g44650 LOC_Os08g44660 LOC_Os08g44830 LOC_Os08g44880 LOC_Os08g44890 LOC_Os08g45120
LOC_Os08g45260 LOC_Os09g01090 LOC_Os09g01360 LOC_Os09g01730 LOC_Os09g02530 LOC_Os09g02930 LOC_Os09g03050 LOC_Os09g03100 LOC_Os09g04650 LOC_Os09g04810 LOC_Os09g04910 LOC_Os09g05110 LOC_Os09g06240 LOC_Os09g06810 LOC_Os09g06990 LOC_Os09g07040 LOC_Os09g07050 LOC_Os09g07100 LOC_Os09g07530 LOC_Os09g07540 LOC_Os09g07560 LOC_Os09g07690 LOC_Os09g07850 LOC_Os09g07880 LOC_Os09g08010
LOC_Os09g08525 LOC_Os09g08570 LOC_Os09g08760 LOC_Os09g09010 LOC_Os09g09030 LOC_Os09g09060 LOC_Os09g09430 LOC_Os09g09790 LOC_Os09g10370 LOC_Os09g10970 LOC_Os09g11570 LOC_Os09g11600 LOC_Os09g12050 LOC_Os09g12320 LOC_Os09g12360 LOC_Os09g12450 LOC_Os09g13110 LOC_Os09g13130 LOC_Os09g13220 LOC_Os09g13230 LOC_Os09g13880 LOC_Os09g13940 LOC_Os09g13970 LOC_Os09g14230 LOC_Os09g14320
LOC_Os09g14450 LOC_Os09g14710 LOC_Os09g15000 LOC_Os09g15270 LOC_Os09g15380 LOC_Os09g15430 LOC_Os09g15970 LOC_Os09g16420 LOC_Os09g16440 LOC_Os09g16480 LOC_Os09g16500 LOC_Os09g16850 LOC_Os09g17010 LOC_Os09g17060 LOC_Os09g17440 LOC_Os09g17610 LOC_Os09g17780 LOC_Os09g17870 LOC_Os09g17960 LOC_Os09g18340 LOC_Os09g19270 LOC_Os09g19320 LOC_Os09g19490 LOC_Os09g19500 LOC_Os09g19630
LOC_Os09g19780 LOC_Os09g19940 LOC_Os09g20490 LOC_Os09g20500 LOC_Os09g20640 LOC_Os09g20770 LOC_Os09g20790 LOC_Os09g21000 LOC_Os09g21230 LOC_Os09g21250 LOC_Os09g21310 LOC_Os09g21390 LOC_Os09g21510 LOC_Os09g21660 LOC_Os09g21710 LOC_Os09g21780 LOC_Os09g22020 LOC_Os09g22150 LOC_Os09g22220 LOC_Os09g23240 LOC_Os09g23740 LOC_Os09g23870 LOC_Os09g23890 LOC_Os09g24790 LOC_Os09g25420
LOC_Os09g25850 LOC_Os09g26290 LOC_Os09g26670 LOC_Os09g26740 LOC_Os09g26900 LOC_Os09g27030 LOC_Os09g27880 LOC_Os09g27920 LOC_Os09g27930 LOC_Os09g28050 LOC_Os09g28270 LOC_Os09g28440 LOC_Os09g29010 LOC_Os09g29020 LOC_Os09g29070 LOC_Os09g29440 LOC_Os09g29510 LOC_Os09g29550 LOC_Os09g29900 LOC_Os09g30000 LOC_Os09g30290 LOC_Os09g30310 LOC_Os09g30360 LOC_Os09g30412 LOC_Os09g30466
LOC_Os09g31240 LOC_Os09g31250 LOC_Os09g32532 LOC_Os09g32680 LOC_Os09g32830 LOC_Os09g32860 LOC_Os09g32948 LOC_Os09g33559 LOC_Os09g33980 LOC_Os09g35000 LOC_Os09g35010 LOC_Os09g36180 LOC_Os09g36250 LOC_Os09g36540 LOC_Os09g36770 LOC_Os09g37050 LOC_Os09g37080 LOC_Os09g37160 LOC_Os09g37290 LOC_Os09g37452 LOC_Os09g37740 LOC_Os09g37750 LOC_Os09g38080 LOC_Os09g38120 LOC_Os09g39220
LOC_Os09g39590 LOC_Os09g39594 LOC_Os09g39640 LOC_Os09g39850 LOC_Os10g01350 LOC_Os10g01840 LOC_Os10g01870 LOC_Os10g01880 LOC_Os10g01940 LOC_Os10g02150 LOC_Os10g02644 LOC_Os10g03120 LOC_Os10g03200 LOC_Os10g03310 LOC_Os10g03360 LOC_Os10g03390 LOC_Os10g03550 LOC_Os10g03630 LOC_Os10g03770 LOC_Os10g04530 LOC_Os10g04600 LOC_Os10g05329 LOC_Os10g05650 LOC_Os10g05800 LOC_Os10g05890
LOC_Os10g06280 LOC_Os10g06350 LOC_Os10g06360 LOC_Os10g06390 LOC_Os10g06470 LOC_Os10g06860 LOC_Os10g07200 LOC_Os10g07390 LOC_Os10g07538 LOC_Os10g07584 LOC_Os10g07598 LOC_Os10g07618 LOC_Os10g08110 LOC_Os10g08120 LOC_Os10g08180 LOC_Os10g09190 LOC_Os10g09290 LOC_Os10g09410 LOC_Os10g10110 LOC_Os10g10140 LOC_Os10g10490 LOC_Os10g10650 LOC_Os10g10664 LOC_Os10g10680 LOC_Os10g11340
LOC_Os10g11530 LOC_Os10g11930 LOC_Os10g12650 LOC_Os10g12720 LOC_Os10g13310 LOC_Os10g15000 LOC_Os10g15060 LOC_Os10g15140 LOC_Os10g15180 LOC_Os10g15220 LOC_Os10g15230 LOC_Os10g15340 LOC_Os10g16510 LOC_Os10g16880 LOC_Os10g17100 LOC_Os10g17220 LOC_Os10g17300 LOC_Os10g17570 LOC_Os10g17810 LOC_Os10g17870 LOC_Os10g18550 LOC_Os10g18620 LOC_Os10g18630 LOC_Os10g18720 LOC_Os10g18810
LOC_Os10g18850 LOC_Os10g20210 LOC_Os10g20220 LOC_Os10g20730 LOC_Os10g21540 LOC_Os10g21590 LOC_Os10g21890 LOC_Os10g22220 LOC_Os10g22610 LOC_Os10g23230 LOC_Os10g23250 LOC_Os10g24200 LOC_Os10g24220 LOC_Os10g24550 LOC_Os10g24880 LOC_Os10g25000 LOC_Os10g25070 LOC_Os10g25340 LOC_Os10g25590 LOC_Os10g25600 LOC_Os10g25830 LOC_Os10g25880 LOC_Os10g26050 LOC_Os10g26230 LOC_Os10g26270
LOC_Os10g26930 LOC_Os10g27180 LOC_Os10g27190 LOC_Os10g28110 LOC_Os10g28370 LOC_Os10g28790 LOC_Os10g28910 LOC_Os10g28914 LOC_Os10g28970 LOC_Os10g29159 LOC_Os10g29650 LOC_Os10g29670 LOC_Os10g29820 LOC_Os10g31310 LOC_Os10g31890 LOC_Os10g32150 LOC_Os10g32160 LOC_Os10g32170 LOC_Os10g32260 LOC_Os10g32850 LOC_Os10g32880 LOC_Os10g33040 LOC_Os10g33360 LOC_Os10g33450 LOC_Os10g33500
LOC_Os10g33700 LOC_Os10g33720 LOC_Os10g33770 LOC_Os10g33855 LOC_Os10g33874 LOC_Os10g33900 LOC_Os10g34450 LOC_Os10g34490 LOC_Os10g34650 LOC_Os10g34710 LOC_Os10g34980 LOC_Os10g35460 LOC_Os10g35570 LOC_Os10g36180 LOC_Os10g36310 LOC_Os10g36480 LOC_Os10g36490 LOC_Os10g36972 LOC_Os10g37710 LOC_Os10g37780 LOC_Os10g38140 LOC_Os10g38460 LOC_Os10g38550 LOC_Os10g38570 LOC_Os10g38630
LOC_Os10g39230 LOC_Os10g39310 LOC_Os10g39320 LOC_Os10g39340 LOC_Os10g39350 LOC_Os10g39932 LOC_Os10g40010 LOC_Os10g40090 LOC_Os10g40190 LOC_Os10g40360 LOC_Os10g40450 LOC_Os10g40490 LOC_Os10g40530 LOC_Os10g40610 LOC_Os10g41110 LOC_Os10g41120 LOC_Os10g41220 LOC_Os10g41490 LOC_Os10g41534 LOC_Os10g41660 LOC_Os10g41710 LOC_Os10g41730 LOC_Os10g42090 LOC_Os10g42540 LOC_Os10g42770
LOC_Os11g01520 LOC_Os11g02250 LOC_Os11g02260 LOC_Os11g02600 LOC_Os11g02690 LOC_Os11g02830 LOC_Os11g02910 LOC_Os11g03200 LOC_Os11g03850 LOC_Os11g04060 LOC_Os11g04170 LOC_Os11g04500 LOC_Os11g05120 LOC_Os11g05170 LOC_Os11g05240 LOC_Os11g05556 LOC_Os11g05600 LOC_Os11g05850 LOC_Os11g05935 LOC_Os11g05940 LOC_Os11g06040 LOC_Os11g06200 LOC_Os11g06440 LOC_Os11g06810 LOC_Os11g06830
LOC_Os11g06930 LOC_Os11g06940 LOC_Os11g07030 LOC_Os11g07330 LOC_Os11g07410 LOC_Os11g07470 LOC_Os11g07480 LOC_Os11g07600 LOC_Os11g07912 LOC_Os11g08100 LOC_Os11g08330 LOC_Os11g08620 LOC_Os11g08729 LOC_Os11g08889 LOC_Os11g09230 LOC_Os11g09290 LOC_Os11g09418 LOC_Os11g09450 LOC_Os11g09690 LOC_Os11g10510 LOC_Os11g10740 LOC_Os11g11020 LOC_Os11g11040 LOC_Os11g11280 LOC_Os11g11500
LOC_Os11g11550 LOC_Os11g11760 LOC_Os11g11800 LOC_Os11g11970 LOC_Os11g12080 LOC_Os11g12120 LOC_Os11g12150 LOC_Os11g12190 LOC_Os11g12330 LOC_Os11g12670 LOC_Os11g13480 LOC_Os11g13820 LOC_Os11g13920 LOC_Os11g14310 LOC_Os11g14450 LOC_Os11g14510 LOC_Os11g14530 LOC_Os11g14610 LOC_Os11g14750 LOC_Os11g15070 LOC_Os11g15220 LOC_Os11g16450 LOC_Os11g16590 LOC_Os11g17160 LOC_Os11g17180
LOC_Os11g17320 LOC_Os11g17560 LOC_Os11g17980 LOC_Os11g18250 LOC_Os11g18270 LOC_Os11g18450 LOC_Os11g18820 LOC_Os11g19120 LOC_Os11g19650 LOC_Os11g20060 LOC_Os11g20100 LOC_Os11g20110 LOC_Os11g20430 LOC_Os11g20520 LOC_Os11g22120 LOC_Os11g22180 LOC_Os11g22330 LOC_Os11g22420 LOC_Os11g22490 LOC_Os11g22540 LOC_Os11g22630 LOC_Os11g23040 LOC_Os11g23090 LOC_Os11g23160 LOC_Os11g23236
LOC_Os11g23242 LOC_Os11g23940 LOC_Os11g23980 LOC_Os11g24460 LOC_Os11g25290 LOC_Os11g25310 LOC_Os11g25360 LOC_Os11g25370 LOC_Os11g25380 LOC_Os11g25530 LOC_Os11g25640 LOC_Os11g25820 LOC_Os11g25950 LOC_Os11g26010 LOC_Os11g26150 LOC_Os11g26160 LOC_Os11g26240 LOC_Os11g26330 LOC_Os11g26440 LOC_Os11g26480 LOC_Os11g26720 LOC_Os11g26750 LOC_Os11g27090 LOC_Os11g27120 LOC_Os11g27840
LOC_Os11g27920 LOC_Os11g28750 LOC_Os11g28790 LOC_Os11g28820 LOC_Os11g28830 LOC_Os11g28920 LOC_Os11g29190 LOC_Os11g29380 LOC_Os11g29450 LOC_Os11g29780 LOC_Os11g29910 LOC_Os11g30030 LOC_Os11g30060 LOC_Os11g31110 LOC_Os11g31880 LOC_Os11g32000 LOC_Os11g32130 LOC_Os11g32190 LOC_Os11g32310 LOC_Os11g32900 LOC_Os11g32990 LOC_Os11g33330 LOC_Os11g34100 LOC_Os11g34280 LOC_Os11g34820
LOC_Os11g35550 LOC_Os11g35680 LOC_Os11g35690 LOC_Os11g35820 LOC_Os11g35910 LOC_Os11g36060 LOC_Os11g36070 LOC_Os11g36110 LOC_Os11g36140 LOC_Os11g36580 LOC_Os11g36630 LOC_Os11g37120 LOC_Os11g37180 LOC_Os11g37190 LOC_Os11g37290 LOC_Os11g37310 LOC_Os11g37540 LOC_Os11g38040 LOC_Os11g38230 LOC_Os11g38260 LOC_Os11g38370 LOC_Os11g38480 LOC_Os11g39390 LOC_Os11g39650 LOC_Os11g39670
LOC_Os11g40420 LOC_Os11g40680 LOC_Os11g40920 LOC_Os11g41010 LOC_Os11g41875 LOC_Os11g41920 LOC_Os11g42110 LOC_Os11g42160 LOC_Os11g42640 LOC_Os11g42670 LOC_Os11g42810 LOC_Os11g42940 LOC_Os11g43300 LOC_Os11g43440 LOC_Os11g43450 LOC_Os11g43750 LOC_Os11g44910 LOC_Os11g45260 LOC_Os11g45500 LOC_Os11g46030 LOC_Os11g46250 LOC_Os11g47448 LOC_Os11g47700 LOC_Os11g47750 LOC_Os11g47760
LOC_Os11g47780 LOC_Os11g47990 LOC_Os12g02520 LOC_Os12g02900 LOC_Os12g02950 LOC_Os12g03610 LOC_Os12g03970 LOC_Os12g04270 LOC_Os12g04490 LOC_Os12g04610 LOC_Os12g04760 LOC_Os12g04940 LOC_Os12g04990 LOC_Os12g05980 LOC_Os12g06220 LOC_Os12g06370 LOC_Os12g06980 LOC_Os12g07140 LOC_Os12g07480 LOC_Os12g07590 LOC_Os12g07980 LOC_Os12g08140 LOC_Os12g08500 LOC_Os12g09490 LOC_Os12g09600
LOC_Os12g09640 LOC_Os12g10070 LOC_Os12g10620 LOC_Os12g10680 LOC_Os12g10840 LOC_Os12g11040 LOC_Os12g11090 LOC_Os12g11200 LOC_Os12g11440 LOC_Os12g11890 LOC_Os12g12080 LOC_Os12g12400 LOC_Os12g13020 LOC_Os12g13110 LOC_Os12g13490 LOC_Os12g14050 LOC_Os12g14100 LOC_Os12g14280 LOC_Os12g14410 LOC_Os12g14510 LOC_Os12g15340 LOC_Os12g15480 LOC_Os12g15620 LOC_Os12g15790 LOC_Os12g15910
LOC_Os12g16040 LOC_Os12g16140 LOC_Os12g16340 LOC_Os12g16550 LOC_Os12g16750 LOC_Os12g16820 LOC_Os12g16870 LOC_Os12g17050 LOC_Os12g17490 LOC_Os12g17730 LOC_Os12g17830 LOC_Os12g18300 LOC_Os12g18340 LOC_Os12g18490 LOC_Os12g18980 LOC_Os12g19870 LOC_Os12g19930 LOC_Os12g19960 LOC_Os12g20050 LOC_Os12g20169 LOC_Os12g21970 LOC_Os12g22000 LOC_Os12g22080 LOC_Os12g22330 LOC_Os12g22390
LOC_Os12g22400 LOC_Os12g22550 LOC_Os12g22640 LOC_Os12g22690 LOC_Os12g22940 LOC_Os12g23010 LOC_Os12g23340 LOC_Os12g23350 LOC_Os12g23640 LOC_Os12g23710 LOC_Os12g24050 LOC_Os12g24210 LOC_Os12g24240 LOC_Os12g24550 LOC_Os12g24770 LOC_Os12g24870 LOC_Os12g24900 LOC_Os12g24970 LOC_Os12g24980 LOC_Os12g25570 LOC_Os12g25590 LOC_Os12g25600 LOC_Os12g25940 LOC_Os12g25950 LOC_Os12g25968
LOC_Os12g26044 LOC_Os12g27180 LOC_Os12g28230 LOC_Os12g28280 LOC_Os12g28370 LOC_Os12g28390 LOC_Os12g28480 LOC_Os12g28520 LOC_Os12g28610 LOC_Os12g28620 LOC_Os12g28659 LOC_Os12g29790 LOC_Os12g29820 LOC_Os12g29960 LOC_Os12g29970 LOC_Os12g30410 LOC_Os12g30500 LOC_Os12g31480 LOC_Os12g31580 LOC_Os12g31748 LOC_Os12g31990 LOC_Os12g32050 LOC_Os12g32120 LOC_Os12g32250 LOC_Os12g32430
LOC_Os12g32610 LOC_Os12g32910 LOC_Os12g32950 LOC_Os12g33010 LOC_Os12g33350 LOC_Os12g33790 LOC_Os12g33859 LOC_Os12g34510 LOC_Os12g34540 LOC_Os12g34720 LOC_Os12g34790 LOC_Os12g34874 LOC_Os12g35010 LOC_Os12g35060 LOC_Os12g35140 LOC_Os12g35270 LOC_Os12g35280 LOC_Os12g35560 LOC_Os12g35690 LOC_Os12g35990 LOC_Os12g36120 LOC_Os12g36180 LOC_Os12g36760 LOC_Os12g36910 LOC_Os12g37390
LOC_Os12g37680 LOC_Os12g37790 LOC_Os12g37830 LOC_Os12g38520 LOC_Os12g38700 LOC_Os12g38880 LOC_Os12g38970 LOC_Os12g39170 LOC_Os12g39320 LOC_Os12g39640 LOC_Os12g39730 LOC_Os12g40090 LOC_Os12g40130 LOC_Os12g40140 LOC_Os12g40320 LOC_Os12g40350 LOC_Os12g41300 LOC_Os12g41310 LOC_Os12g41650 LOC_Os12g41670 LOC_Os12g42020 LOC_Os12g42044 LOC_Os12g42060 LOC_Os12g42120 LOC_Os12g42280
LOC_Os12g42340 LOC_Os12g42360 LOC_Os12g42410 LOC_Os12g42440 LOC_Os12g42470 LOC_Os12g42540 LOC_Os12g42660 LOC_Os12g42760 LOC_Os12g42840 LOC_Os12g43060 LOC_Os12g43120 LOC_Os12g43410 LOC_Os12g43680 MHZ4 NAP1;1 PHR2 WRKY51 wsl8
